# Acarbose and validamycin biosynthesis - Cohnella candida
KEGG pathway coh00525
Organism: Cohnella candida (Prokaryotes > Bacteria > Bacilli > Cohnella)
The steps and any description are KEGG's general ones. This genome's genes are matched to them by orthology.
Class: Metabolism > Biosynthesis of other secondary metabolites

Reactions
  D-Glucose 1-phosphate => dTDP-glucose. dTTP + D-Glucose 1-phosphate <=> Diphosphate + dTDP-glucose (R02328, EC 2.7.7.24). Catalysed by glucose-1-phosphate thymidylyltransferase: EAV92_01825, EAV92_17260.
  dTDP-glucose => dTDP-4-oxo-6-deoxy-D-glucose. dTDP-glucose <=> dTDP-4-oxo-6-deoxy-D-glucose + H2O (R06513, EC 4.2.1.46). Catalysed by dTDP-glucose 4,6-dehydratase: rfbB (EAV92_17250).
